TGF-beta signaling pathway - Geospiza fortis (medium ground-finch)
KEGG pathway gfr04350
Organism: Geospiza fortis (medium ground-finch) (Eukaryotes > Animals > Birds > Passeriformes)
Derived from the reference map by orthology, which does not show that the pathway is active here.
Class: Environmental Information Processing > Signal transduction

The transforming growth factor-beta (TGF-beta) family members, which include TGF-betas, activins and bone morphogenetic proteins (BMPs), are structurally related secreted cytokines found in species ranging from worms and insects to mammals. A wide spectrum of cellular functions such as proliferation, apoptosis, differentiation and migration are regulated by TGF-beta family members. TGF-beta family member binds to the Type II receptor and recruits Type I, whereby Type II receptor phosphorylates and activates Type I. The Type I receptor, in turn, phosphorylates receptor-activated Smads ( R-Smads: Smad1, Smad2, Smad3, Smad5, and Smad8). Once phosphorylated, R-Smads associate with the co-mediator Smad, Smad4, and the heteromeric complex then translocates into the nucleus. In the nucleus, Smad complexes activate specific genes through cooperative interactions with other DNA-binding and coactivator (or co-repressor) proteins.

[Interactions and regulation (reference wiring, genes placed by orthology)]
- BMP2 group (BMP2, BMP4, BMP6, 102033365 [BMP2], 102034024 [BMP2]) activates BMPR1A/BMPR1B/ACVR1.
- BMPR1A/BMPR1B/ACVR1 activates SMAD1/SMAD5/SMAD9 by phosphorylation.
- BMPR1A/BMPR1B/ACVR1 binds BMPR2/ACVR2A and the complex of HJV + NEO1.
- INHBB activates BMPR1A/BMPR1B/ACVR1.
- The complex of Fe3+ + TF activates TFRC.
- Fe3+ binds TF.
- NEO1 binds HJV.
- RGMA/RGMB binds BMPR1A/BMPR1B/ACVR1.
- SMAD1/SMAD5/SMAD9 activates SMAD4/102041942 [SMAD4].
- GREM2/GREM1 inhibits BMP4 group (BMP2, BMP4, BMP5, BMP6, BMP7, BMP8B, GDF5, GDF6, GDF7, AMH, 102033365 [BMP2], 102034024 [BMP2]).
- BMP4 group activates BMPR2.
- NBL1 inhibits BMP4 group.
- CHRD inhibits BMP4 group.
- 102033365 [BMP2] group (BMP2, BMP4, 102033365 [BMP2], 102034024 [BMP2]) activates BMPR1A/BMPR1B/ACVR1.
- NOG inhibits BMP4 group.
- BAMBI inhibits BMPR1A/BMPR1B/ACVR1.
- The complex of SMAD4/102041942 [SMAD4] + SMAD1/SMAD5/SMAD9 induces expression of ID2/ID3.
- MAPK1 inhibits SMAD1/SMAD5/SMAD9 and SMAD2/SMAD3/102040865 [SMAD2].
- SMAD2/SMAD3/102040865 [SMAD2] activates SMAD4/102041942 [SMAD4].
- TMEM53 inhibits SMAD1/SMAD5/SMAD9.
- LEMD3 inhibits SMAD1/SMAD5/SMAD9 and SMAD2/SMAD3/102040865 [SMAD2].
- THBS1 inhibits LTBP1.
- LTBP1 inhibits TGFB2/TGFB3.
- TGFB2/TGFB3 activates TGFBR2/102044945 [TGFBR2].
- TGFBR2/102044945 [TGFBR2] activates RHOA and PPP2CA/PPP2CB.
- PPP2CA/PPP2CB activates RPS6KB1 by dephosphorylation.
- RHOA activates ROCK1.
- DCN inhibits TGFB2/TGFB3.
- IFNG indirectly activates ZBTB7B group (ZBTB7B, SMAD6, SMAD7, 102041254 [SMAD7]).
- ZBTB7B group inhibits SMAD2/SMAD3/102040865 [SMAD2] and SMAD1/SMAD5/SMAD9.
- ZBTB7B group binds SMURF2/SMURF1.
- SMURF2/SMURF1 inhibits the complex of TGFBR2/102044945 [TGFBR2] + TGFBR1.
- BAMBI inhibits TGFBR1.
- TGFBR1 activates SMAD2/SMAD3/102040865 [SMAD2] by phosphorylation.
- ZFYVE9/ZFYVE16 dissociates from SMAD2/SMAD3/102040865 [SMAD2].
- The complex of SMAD4/102041942 [SMAD4] + SMAD2/SMAD3/102040865 [SMAD2] activates the complex of TFDP1 + E2F4/E2F5 + RBL1.
- The complex of SKP1 + CUL1 + RBX1 inhibits SMAD2/SMAD3/102040865 [SMAD2].
- SKI binds the complex of NCOR1 + SKIL + HDAC2/HDAC1 + SIN3A.
- The complex of SKI + NCOR1 + SKIL + HDAC2/HDAC1 + SIN3A inhibits SMAD4/102041942 [SMAD4].
- FMOD inhibits TGFB2/TGFB3.
- LRRC32 group (LRRC32, NRROS, 102037907 [LRRC32], 102044429 [LRRC32]) activates TGFB2/TGFB3 by binding.
- TGIF1 inhibits SMAD2/SMAD3/102040865 [SMAD2].
- FST inhibits INHBA group (INHBA, INHBB, 102035203 [INHBC], 106632046 [INHBC]).
- INHBA group activates ACVR2A/ACVR2B.
- INHBA group inhibits TGFB2/TGFB3.
- LEFTY1 inhibits TGFB2/TGFB3.
- BAMBI inhibits ACVR1.
- ACVR1 activates SMAD2/SMAD3/102040865 [SMAD2] by phosphorylation.
- ACVR1C activates SMAD2/SMAD3/102040865 [SMAD2] by phosphorylation.
- The complex of SMAD4/102041942 [SMAD4] + SMAD2/SMAD3/102040865 [SMAD2] induces expression of PITX2.

[Genes]
- CHRD (102041093): chordin [K04657]
- NOG (102035349): noggin [K04658]
- NBL1 (102033688): neuroblastoma 1, DAN family BMP antagonist [K19558]
- GREM2 (102037078): gremlin 2, DAN family BMP antagonist [K23318]
- GREM1 (102039461): gremlin 1, DAN family BMP antagonist [K23318]
- THBS1 (102031762): thrombospondin 1 [K16857]
- DCN (102036134): decorin [K04660]
- FMOD (102033351): fibromodulin [K08121]
- LEFTY1 (102044030): left-right determination factor 1 [K04668]
- FST (102038114): follistatin [K04661]
- 102033365: bone morphogenetic protein 7-like [K21283]
- 102034024: bone morphogenetic protein 2-like [K21283]
- BMP2 (102037777): bone morphogenetic protein 2 [K21283]
- BMP4 (102044724): bone morphogenetic protein 4 [K04662]
- BMP6 (102041814): bone morphogenetic protein 6 [K16620]
- INHBB (102033247): inhibin beta B subunit [K22687]
- TF (102034411): transferrin [K14736]
- BMP5 (102037005): bone morphogenetic protein 5 [K04663]
- BMP7 (102043241): bone morphogenetic protein 7 [K16621]
- BMP8B (102038924): bone morphogenetic protein 8B [K16622]
- GDF5 (102044543): growth differentiation factor 5 [K04664]
- GDF6 (102032887): growth differentiation factor 6 [K20012]
- GDF7 (102035736): growth differentiation factor 7 [K20013]
- AMH (102036385): anti-Mullerian hormone [K04665]
- IFNG (102042890): interferon gamma [K04687]
- THSD4 (102043887): thrombospondin type 1 domain containing 4 [K23377]
- FBN1 (102037814): fibrillin 1 [K06825]
- LTBP1 (102040757): latent transforming growth factor beta binding protein 1 [K19559]
- TGFB2 (102037698): transforming growth factor beta 2 [K13376]
- TGFB3 (102037028): transforming growth factor beta 3 [K13377]
- INHBA (102042981): inhibin beta A subunit [K04667]
- 102035203: inhibin beta C chain-like [K22688]
- 106632046: inhibin beta C chain-like [K22688]
- BMPR1A (102032316): bone morphogenetic protein receptor type 1A [K04673; EC 2.7.11.30]
- BMPR1B (102045388): bone morphogenetic protein receptor type 1B [K13578; EC 2.7.11.30]
- ACVR1 (102040859): activin A receptor type 1 [K04675; EC 2.7.11.30]
- BMPR2 (102043611): bone morphogenetic protein receptor type 2 [K04671; EC 2.7.11.30]
- ACVR2A (102039219): activin A receptor type 2A [K04670; EC 2.7.11.30]
- HJV (102033027): hemochromatosis type 2 (juvenile) [K23100]
- NEO1 (102040282): neogenin 1 [K06766]
- TFRC (102041725): transferrin receptor [K06503]
- RGMA (102031733): repulsive guidance molecule family member a [K23096]
- RGMB (102035367): repulsive guidance molecule family member b [K06847]
- TGFBR1 (102037879): transforming growth factor beta receptor 1 [K04674; EC 2.7.11.30]
- TGFBR2 (102040558): transforming growth factor beta receptor 2 [K04388; EC 2.7.11.30]
- 102044945: TGF-beta receptor type-2-like [K04388; EC 2.7.11.30]
- LRRC32 (102034639): leucine rich repeat containing 32 [K26316]
- 102037907: leucine-rich repeat-containing protein 32-like [K26316]
- 102044429: leucine-rich repeat-containing protein 32-like [K26316]
- NRROS (102035347): negative regulator of reactive oxygen species [K26317]
- ACVR2B (102041687): activin A receptor type 2B [K13596; EC 2.7.11.30]
- ACVR1C (102040579): activin A receptor type 1C [K13568; EC 2.7.11.30]
- BAMBI (102035799): BMP and activin membrane bound inhibitor [K10162]
- SMAD1 (102039691): SMAD family member 1 [K04676]
- SMAD5 (102040705): SMAD family member 5 [K16790]
- SMAD9 (102033936): SMAD family member 9 [K16791]
- 102040865: mothers against decapentaplegic homolog 2-like [K04500]
- SMAD2 (102044404): SMAD family member 2 [K04500]
- SMAD3 (102040325): SMAD family member 3 [K23605]
- 102041942: mothers against decapentaplegic homolog 4-like [K04501]
- SMAD4 (102043998): SMAD family member 4 [K04501]
- ZBTB7B (102039841): zinc finger and BTB domain containing 7B [K04677]
- SMAD6 (102040155): SMAD family member 6 [K04677]
- 102041254: mothers against decapentaplegic homolog 7-like [K19631]
- SMAD7 (102045024): SMAD family member 7 [K19631]
- SMURF2 (102038460): SMAD specific E3 ubiquitin protein ligase 2 [K04678; EC 2.3.2.26]
- SMURF1 (102043782): SMAD specific E3 ubiquitin protein ligase 1 [K04678; EC 2.3.2.26]
- ZFYVE9 (102035630): zinc finger FYVE-type containing 9 [K04679]
- ZFYVE16 (102035756): zinc finger FYVE-type containing 16 [K04679]
- RBX1 (102037823): ring-box 1 [K03868; EC 2.3.2.32]
- CUL1 (102038503): cullin 1 [K03347]
- SKP1 (102038546): S-phase kinase associated protein 1 [K03094]
- MAPK1 (102043401): mitogen-activated protein kinase 1 [K04371; EC 2.7.11.24]
- TMEM53 (102043963): transmembrane protein 53 [K28359]
- LEMD3 (102038551): LEM domain containing 3 [K19410]
- RHOA (102034459): ras homolog family member A [K04513]
- ROCK1 (102040824): Rho associated coiled-coil containing protein kinase 1 [K04514; EC 2.7.11.39]
- PPP2CA (102036925): protein phosphatase 2 catalytic subunit alpha [K04382; EC 3.1.3.16]
- PPP2CB (102042538): protein phosphatase 2 catalytic subunit beta [K04382; EC 3.1.3.16]
- RPS6KB1 (102036821): ribosomal protein S6 kinase B1 [K04688; EC 2.7.11.1]
- ID2 (102034885): inhibitor of DNA binding 2, HLH protein [K17693]
- ID3 (102036830): inhibitor of DNA binding 3, HLH protein [K17694]
- RBL1 (102034865): RB transcriptional corepressor like 1 [K04681]
- E2F4 (102032445): E2F transcription factor 4 [K04682]
- E2F5 (102037886): E2F transcription factor 5 [K04682]
- TFDP1 (102036523): transcription factor Dp-1 [K04683]
- EP300 (102038495): E1A binding protein p300 [K04498; EC 2.3.1.48]
- CREBBP (102043483): CREB binding protein [K04498; EC 2.3.1.48]
- SKIL (102043455): SKI like proto-oncogene [K18499]
- SKI (102033513): SKI proto-oncogene [K26503]
- SIN3A (102034105): SIN3 transcription regulator family member A [K11644]
- HDAC2 (102038486): histone deacetylase 2 [K06067; EC 3.5.1.98]
- HDAC1 (102045090): histone deacetylase 1 [K06067; EC 3.5.1.98]
- NCOR1 (102041117): nuclear receptor corepressor 1 [K04650]
- TGIF1 (102038209): TGFB induced factor homeobox 1 [K19383]
- PITX2 (102034096): paired like homeodomain 2 [K04686]

[Compounds on the reference map, across all species]
Fe3+

[Related pathways]
- MAPK signaling pathway; Cell cycle; Ubiquitin mediated proteolysis; Apoptosis
